Threonine degradation

Organism: Brassica napus
Source: Plant Reactome R-BNA-1119271; GO: L-threonine catabolic process (GO:0006567)

Inferred computationally, by protein orthology, from the curated rice pathway; names of forms and residue numbers follow that pathway's proteins.

Part of: Amino acid catabolism

Steps (the source gives no order):

Step 1. Methylglyoxal formation from amino acetone
Reaction: aminoacetone [cytosol] + H2O + O2 [cytosol] -> NH3 [cytosol] + H2O2 [cytosol] + MGXL [cytosol]
Catalysed by: Homologues of Amine oxidase [cytosol], primary methylamine oxidase activity (EC 1.4.3.21)
Where:
  MGXL = methylglyoxal
  Homologues of Amine oxidase = any of GSBRNA2T00019890001, GSBRNA2T00036978001, LOC106398096

Step 2. Threonine to glycine formation
Reaction: L-Thr -> Gly + CH3CHO
Takes place in: cytosol
Catalysed by: Homologues of Threonine aldolase, L-allo-threonine aldolase activity (EC 4.1.2.49)
Where:
  L-Thr = L-threonine zwitterion
  Gly = glycine zwitterion
  CH3CHO = acetaldehyde
  Homologues of Threonine aldolase = any of GSBRNA2T00100565001, GSBRNA2T00047222001, GSBRNA2T00075671001, LOC106345971, GSBRNA2T00014158001, GSBRNA2T00025610001, GSBRNA2T00019343001, GSBRNA2T00156224001, GSBRNA2T00122252001

Participating genes (12): GSBRNA2T00014158001, GSBRNA2T00019343001, GSBRNA2T00019890001, GSBRNA2T00025610001, GSBRNA2T00036978001, GSBRNA2T00047222001, GSBRNA2T00075671001, GSBRNA2T00100565001, GSBRNA2T00122252001, GSBRNA2T00156224001, LOC106345971, LOC106398096